RNA degradation - Cellulomonas dongxiuzhuiae
KEGG pathway cdon03018
Organism: Cellulomonas dongxiuzhuiae (Prokaryotes > Bacteria > Actinomycetota > Cellulomonas)
Genes are placed on KEGG's reference pathway by orthology. The organism may not use every step.
Only part of this genome's gene assignments is listed here.
Class: Genetic Information Processing > Folding, sorting and degradation

## Genes
KKR89_13925: RNA degradosome polyphosphate kinase [K00937; EC 2.7.4.1]
KKR89_07405: polyribonucleotide nucleotidyltransferase [K00962; EC 2.7.7.8]
eno (KKR89_04480): phosphopyruvate hydratase [K01689; EC 4.2.1.11]
rho (KKR89_05205): transcription termination factor Rho [K03628]
KKR89_06135: RecQ family ATP-dependent DNA helicase [K03654; EC 5.6.2.4]
KKR89_07850: RecQ family ATP-dependent DNA helicase [K03654; EC 5.6.2.4]
recQ (KKR89_14845): DNA helicase RecQ [K03654; EC 5.6.2.4]
dnaK (KKR89_02010): molecular chaperone DnaK [K04043]
groL (KKR89_03455): chaperonin GroEL [K04077; EC 5.6.1.7]
KKR89_09360: DEAD/DEAH box helicase [K05592; EC 5.6.2.7]
KKR89_11445: Rne/Rng family ribonuclease [K08300; EC 3.1.26.12]
rny (KKR89_07540): ribonucrease Y [K18682; EC 3.1.-.-]
